Organism: Thalassospiraceae bacterium LMO-JJ14, genome GCA_021555105.2 (Alphaproteobacteria); 6 of 7 orthologous groups of one pathway present.

- SsuD, Pyrimidine monooxygenase RutA (COG2141; EC 1.14.99.46): L2D14_05300 (WNK00842.1, 332 aa), L2D14_05430 (WNK00866.1, 322 aa), L2D14_13845 (WNJ98951.1, 351 aa)
- PncA, Ureidoacrylate amidohydrolase (COG1335; EC 3.5.1.110): L2D14_03230 (WNK00445.1, 198 aa), L2D14_08410 (WNK01444.1, 286 aa), L2D14_16845 (WNJ99524.1, 180 aa)
- RidA, Enamine deaminase RidA (COG0251; EC 3.5.99.10): L2D14_00855 (WNJ99989.1, 136 aa), L2D14_01060 (WNK00031.1, 130 aa), L2D14_04920 (WNK00767.1, 115 aa), L2D14_06100 (WNK00993.1, 141 aa), L2D14_10145 (WNJ98234.1, 128 aa), L2D14_10635 (WNJ98330.1, 155 aa), L2D14_14300 (WNJ99032.1, 132 aa)
- NfnB, Malonic semialdehyde reductase (COG0778; EC 1.1.1.298): L2D14_00385 (WNJ99900.1, 255 aa), L2D14_01775 (WNK00168.1, 200 aa), L2D14_05495 (WNK00879.1, 231 aa), L2D14_06945 (WNK01158.1, 275 aa), L2D14_08645 (WNK01490.1, 223 aa)
- YdfG, 3-hydroxy acid dehydrogenase (COG4221; 1.1.1.298;EC 1.1.1.381): L2D14_03960 (WNK00584.1, 251 aa), L2D14_04095 (WNK00609.1, 227 aa), L2D14_05575 (WNK00895.1, 261 aa)
- RutF, NADH-flavin reductase (COG1853; EC 1.5.1.42): L2D14_05600 (WNK00900.1, 165 aa), L2D14_05940 (WNK00962.1, 208 aa), L2D14_11090 (WNJ98415.1, 165 aa)
Not found in this genome: UraA (COG2233)

Pathway or system: Pyrimidine degradation.
